Pathway: Tyrosine metabolism - Leishmania infantum
KEGG pathway lif00350
Organism: Leishmania infantum (Eukaryotes > Protists > Euglenozoa > Kinetoplasts)
The steps and any description are KEGG's general ones. This genome's genes are matched to them by orthology.
Class: Metabolism > Amino acid metabolism

Reactions
L-Tyrosine <=> 3-(4-Hydroxyphenyl)pyruvate. L-Tyrosine + 2-Oxoglutarate <=> 3-(4-Hydroxyphenyl)pyruvate + L-Glutamate (R00734, EC 2.6.1.1, 2.6.1.5). Catalysed by tyrosine aminotransferase: TAT (LINJ_36_2490); aspartate aminotransferase, cytoplasmic: LINJ_35_0840; aspartate aminotransferase, mitochondrial: LINJ_24_0370.
3-(4-Hydroxyphenyl)pyruvate <=> 2-Hydroxy-3-(4-hydroxyphenyl)propenoate (R03342, EC 5.3.2.1). Catalysed by phenylpyruvate tautomerase: MIF1 (LINJ_33_1840).
2,4-Dihydroxyhept-2-enedioate => Succinate semialdehyde. Succinate semialdehyde + Pyruvate <=> 2,4-Dihydroxyhept-2-enedioate (R01647, EC 4.1.2.52). Catalysed by 4-hydroxy-2-oxoheptanedioate aldolase: LINJ_25_2090.
Succinate semialdehyde => Succinate. Succinate semialdehyde + NAD+ + H2O <=> Succinate + NADH + H+ (R00713, EC 1.2.1.16). Catalysed by succinate-semialdehyde dehydrogenase / glutarate-semialdehyde dehydrogenase: LINJ_36_1840.
Succinate semialdehyde => Succinate. Succinate semialdehyde + NADP+ + H2O <=> Succinate + NADPH + H+ (R00714, EC 1.2.1.16, 1.2.1.79). Catalysed by succinate-semialdehyde dehydrogenase / glutarate-semialdehyde dehydrogenase: LINJ_36_1840.
